Pathway: Folate transport and metabolism - Candidatus Competibacteraceae bacterium Lyne_18-Q3-R50-59_BATAC.383_cln
KEGG pathway cbly04981
Organism: Candidatus Competibacteraceae bacterium Lyne_18-Q3-R50-59_BATAC.383_cln (Prokaryotes > Bacteria > other Gammaproteobacteria > unclassified Gammaproteobacteria)
The steps and any description are KEGG's general ones. This genome's genes are matched to them by orthology.
Only part of this genome's gene assignments is listed here.
Class: Organismal Systems > Digestive system

## Genes
* folA (IPM89_13025): dihydrofolate reductase [K00287; EC 1.5.1.3]
* metH (IPM89_04760): 5-methyltetrahydrofolate--homocysteine methyltransferase [K00548; EC 2.1.1.13]
* thyA (IPM89_13910): thymidylate synthase [K00560; EC 2.1.1.45]
